Methionine Metabolism in Millionella massiliensis Marseille P3215
Subsystem of EMBL GEMs Millionella massiliensis Marseille P3215, a genome-scale metabolic model of Millionella massiliensis Marseille P3215. It holds 12 reactions and 8 genes.
The model file names no subsystems; reactions are grouped by the subsystem or pathway that their identifiers have in BiGG, VMH, KEGG or MetaCyc, so a group may be only a fragment of its pathway.

reaction | equation | compartment | EC | gene rule | PMID
CYSTL: Cystathionine b-lyase | L-Cystathionine + H2O => L-Homocysteine + Ammonium + Pyruvate | cytosol | 4.4.1.8 | WP_071134032.1 | -
AHCi: Adenosylhomocysteinase | S-Adenosyl-L-homocysteine + H2O <=> Adenosine + L-Homocysteine | cytosol | 3.3.1.1 | WP_071134211.1 | -
METS: Methionine synthase | 5-Methyltetrahydrofolate + L-Homocysteine => H+ + L-Methionine + 5,6,7,8-Tetrahydrofolate | cytosol | 2.1.1.13 | WP_071135275.1 | -
METAT: Methionine adenosyltransferase | ATP + H2O + L-Methionine => S-Adenosyl-L-methionine + Phosphate + Diphosphate | cytosol | 2.5.1.6 | WP_071134374.1 | -
CYTOM: Cytosine 5 methyltransferase | S-Adenosyl-L-methionine + Cytosine <=> S-Adenosyl-L-homocysteine + H+ + 5-Methylcytosine | cytosol | 2.1.1.37 | - | -
METOX1s: Methionine oxidation (spontaneous) | Hydrogen peroxide + L-Methionine => H2O + L-Methionine Sulfoxide | cytosol | - | none (spontaneous) | -
METSOXR1: L-methionine-S-oxide reductase | L-Methionine Sulfoxide + Reduced thioredoxin => H2O + L-Methionine + Oxidized thioredoxin | cytosol | 1.8.4.14 | WP_083377684.1 | -
METOX2s: Methionine oxidation 2 (spontaneous) | Hydrogen peroxide + L-Methionine => H2O + L-methionine-R-sulfoxide | cytosol | - | none (spontaneous) | -
METSOXR2: L-methionine-R-sulfoxide reductase | L-methionine-R-sulfoxide + Reduced thioredoxin => H2O + L-Methionine + Oxidized thioredoxin | cytosol | 1.8.4.14 | WP_083377684.1 | -
METS_1: METS | 5-Methyltetrahydrofolate + L-Homocysteine => L-Methionine + 5,6,7,8-Tetrahydrofolate | cytosol | 2.1.1.13 | WP_071135275.1 | -
HSERTA: Homoserine O trans acetylase | Acetyl-CoA + L-Homoserine <=> CoA + O Acetyl L homoserine | cytosol | 2.3.1.31 | WP_071134338.1 | -
AHSERL2: O acetylhomoserine  thiol  lyase | Hydrogen sulfide + O Acetyl L homoserine => Acetate + H+ + L-Homocysteine | cytosol | 2.5.1.49 | WP_071134269.1 or WP_071134662.1 | -

Genes: WP_071134211.1, WP_071134269.1, WP_071134662.1, WP_071134032.1, WP_071134338.1, WP_071134374.1, WP_071135275.1, WP_083377684.1